A KEGG organism pathway
Organism: Jeotgalibacillus malaysiensis (Prokaryotes > Bacteria > Bacilli > Jeotgalibacillus)
Genes are placed on KEGG's reference pathway by orthology. The organism may not use every step.

Reactions:
- 1-Hydroxymethylnaphthalene => 1-Naphthaldehyde. 1-Hydroxymethylnaphthalene + NAD+ <=> 1-Naphthaldehyde + NADH + H+ (R06917, EC 1.1.1.1). Catalysed by S-(hydroxymethyl)glutathione dehydrogenase / alcohol dehydrogenase: JMA_32360.
- (2-Naphthyl)methanol => 2-Naphthaldehyde. (2-Naphthyl)methanol + NAD+ <=> 2-Naphthaldehyde + NADH + H+ (R06927, EC 1.1.1.1). Catalysed by S-(hydroxymethyl)glutathione dehydrogenase / alcohol dehydrogenase: JMA_32360.

The pathway described above: Naphthalene degradation - Jeotgalibacillus malaysiensis
KEGG pathway jeo00626
Class: Metabolism > Xenobiotics biodegradation and metabolism
